Carbohydrate metabolism > gluconeogenesis > pyruvate orthophosphate dikinase activity
Lotus japonicus, MapMan bin assignment (MapMan store resource 543)

Identifier: 3.10.2
Parent bin: Carbohydrate metabolism > gluconeogenesis
Child terms with annotated genes: Carbohydrate metabolism > gluconeogenesis > pyruvate orthophosphate dikinase activity > pyruvate orthophosphate dikinase (1); Carbohydrate metabolism > gluconeogenesis > pyruvate orthophosphate dikinase activity > regulatory pyruvate orthophosphate dikinase kinase (1)

Carbohydrate metabolism > gluconeogenesis > pyruvate orthophosphate dikinase activity > pyruvate orthophosphate dikinase (1):
lotjagi4g1v0348600

Carbohydrate metabolism > gluconeogenesis > pyruvate orthophosphate dikinase activity > regulatory pyruvate orthophosphate dikinase kinase (1):
lotjagi5g1v0318200
